# Lysine biosynthesis - Corynebacterium fournieri
KEGG pathway cfou00300
Organism: Corynebacterium fournieri (Prokaryotes > Bacteria > Actinomycetota > Corynebacterium)
Projected from a reference pathway through KEGG orthologs, so not all of it need apply to this organism.
Class: Metabolism > Amino acid metabolism

Lysine biosynthesis, succinyl-DAP pathway, aspartate => lysine (module M00016, complete in this genome)
Step 1: L-Aspartate => 4-Phospho-L-aspartate. ATP + L-Aspartate <=> ADP + 4-Phospho-L-aspartate (R00480, EC 2.7.2.4). Catalysed by aspartate kinase: lysC (CFOUR_00675).
Step 2: 4-Phospho-L-aspartate => L-Aspartate 4-semialdehyde. L-Aspartate 4-semialdehyde + Orthophosphate + NADP+ <=> 4-Phospho-L-aspartate + NADPH + H+ (R02291, EC 1.2.1.11). Catalysed by aspartate-semialdehyde dehydrogenase: asd (CFOUR_00680).
Step 3: L-Aspartate 4-semialdehyde => (2S,4S)-4-Hydroxy-2,3,4,5-tetrahydrodipicolinate. L-Aspartate 4-semialdehyde + Pyruvate <=> (2S,4S)-4-Hydroxy-2,3,4,5-tetrahydrodipicolinate + H2O (R10147, EC 4.3.3.7). Catalysed by 4-hydroxy-tetrahydrodipicolinate synthase: dapA (CFOUR_06855).
Step 4: (2S,4S)-4-Hydroxy-2,3,4,5-tetrahydrodipicolinate => 2,3,4,5-Tetrahydrodipicolinate. 2,3,4,5-Tetrahydrodipicolinate + NAD+ + H2O <=> (2S,4S)-4-Hydroxy-2,3,4,5-tetrahydrodipicolinate + NADH + H+ (R04198, EC 1.17.1.8). Catalysed by 4-hydroxy-tetrahydrodipicolinate reductase: dapB (CFOUR_06865). Alternatively: 2,3,4,5-Tetrahydrodipicolinate + NADP+ + H2O <=> (2S,4S)-4-Hydroxy-2,3,4,5-tetrahydrodipicolinate + NADPH + H+ (R04199, EC 1.17.1.8). Catalysed by 4-hydroxy-tetrahydrodipicolinate reductase: dapB.
Step 5: 2,3,4,5-Tetrahydrodipicolinate => N-Succinyl-2-L-amino-6-oxoheptanedioate. Succinyl-CoA + 2,3,4,5-Tetrahydrodipicolinate + H2O <=> CoA + N-Succinyl-2-L-amino-6-oxoheptanedioate (R04365, EC 2.3.1.117). Catalysed by 2,3,4,5-tetrahydropyridine-2,6-dicarboxylate N-succinyltransferase: dapD1 (CFOUR_04295), dapD2 (CFOUR_04310).
Step 6: N-Succinyl-2-L-amino-6-oxoheptanedioate <=> N-Succinyl-LL-2,6-diaminoheptanedioate. N-Succinyl-LL-2,6-diaminoheptanedioate + 2-Oxoglutarate <=> N-Succinyl-2-L-amino-6-oxoheptanedioate + L-Glutamate (R04475, EC 2.6.1.17). Catalysed by acetylornithine/N-succinyldiaminopimelate aminotransferase: argD (CFOUR_05400).
Step 7: N-Succinyl-LL-2,6-diaminoheptanedioate => LL-2,6-Diaminoheptanedioate. N-Succinyl-LL-2,6-diaminoheptanedioate + H2O <=> Succinate + LL-2,6-Diaminoheptanedioate (R02734, EC 3.5.1.18). Catalysed by succinyl-diaminopimelate desuccinylase: dapE2 (CFOUR_04315).
Step 8: LL-2,6-Diaminoheptanedioate <=> meso-2,6-Diaminoheptanedioate (R02735, EC 5.1.1.7). Catalysed by diaminopimelate epimerase: dapF (CFOUR_06715).
Step 9: meso-2,6-Diaminoheptanedioate => L-Lysine. meso-2,6-Diaminoheptanedioate <=> L-Lysine + CO2 (R00451, EC 4.1.1.20). Catalysed by diaminopimelate decarboxylase: lysA1 (CFOUR_04620), lysA3 (CFOUR_05110).

Further reactions
- meso-2,6-Diaminoheptanedioate => UDP-N-acetylmuramoyl-L-alanyl-gamma-D-glutamyl-meso-2,6-diaminopimelate. ATP + UDP-N-acetylmuramoyl-L-alanyl-D-glutamate + meso-2,6-Diaminoheptanedioate <=> ADP + Orthophosphate + UDP-N-acetylmuramoyl-L-alanyl-gamma-D-glutamyl-meso-2,6-diaminopimelate (R02788, EC 6.3.2.13). Catalysed by UDP-N-acetylmuramoyl-L-alanyl-D-glutamate--2,6-diaminopimelate ligase: murE (CFOUR_07585).
- UDP-N-acetylmuramoyl-L-alanyl-gamma-D-glutamyl-meso-2,6-diaminopimelate => UDP-N-acetylmuramoyl-L-alanyl-D-glutamyl-6-carboxy-L-lysyl-D-alanyl-D-alanine. ATP + UDP-N-acetylmuramoyl-L-alanyl-gamma-D-glutamyl-meso-2,6-diaminopimelate + D-Alanyl-D-alanine <=> ADP + Orthophosphate + UDP-N-acetylmuramoyl-L-alanyl-D-glutamyl-6-carboxy-L-lysyl-D-alanyl-D-alanine (R04617, EC 6.3.2.10). Catalysed by UDP-N-acetylmuramoyl-tripeptide--D-alanyl-D-alanine ligase: murF (CFOUR_07580).
- L-Homoserine <=> L-Aspartate 4-semialdehyde. L-Homoserine + NAD+ <=> L-Aspartate 4-semialdehyde + NADH + H+ (R01773, EC 1.1.1.3). Catalysed by homoserine dehydrogenase: hom (CFOUR_04625).
- L-Homoserine <=> L-Aspartate 4-semialdehyde. L-Homoserine + NADP+ <=> L-Aspartate 4-semialdehyde + NADPH + H+ (R01775, EC 1.1.1.3). Catalysed by homoserine dehydrogenase: hom.

Modules complete in this genome
- Lysine biosynthesis, succinyl-DAP pathway, aspartate => lysine (M00016)
